Organism: Pseudocitrobacter corydidari, genome GCF_021172065.1 (Gammaproteobacteria); 9 of 13 orthologous groups of one pathway present.

- PanB, Ketopantoate hydroxymethyltransferase (COG0413; EC 2.1.2.11): G163CM_RS13835 (WP_231828379.1, 263 aa)
  (6R)-5,10-methylene-5,6,7,8-tetrahydrofolate + 3-methyl-2-oxobutanoate + H2O = 2-dehydropantoate + (6S)-5,6,7,8-tetrahydrofolate
- PanE, Ketopantoate reductase (COG1893; EC 1.1.1.169): G163CM_RS00535 (WP_231826494.1, 305 aa), G163CM_RS12170 (WP_015965591.1, 303 aa)
  (R)-pantoate + NADP(+) = 2-dehydropantoate + NADPH + H(+)
- PanD, Aspartate 1-decarboxylase (COG0853; EC 4.1.1.11): G163CM_RS13850 (WP_015965876.1, 126 aa)
  L-aspartate + H(+) = beta-alanine + CO2
- GadA, Aspartate 1-decarboxylase (COG0076; EC 4.1.1.11): G163CM_RS06195 (WP_231827258.1, 487 aa)
  L-aspartate + H(+) = beta-alanine + CO2
- PanC, Pantothenate synthetase (pantoate--beta-alanine ligase, AMP-forming) (COG0414; EC 6.3.2.1): G163CM_RS13840 (WP_231825359.1, 283 aa)
  (R)-pantoate + beta-alanine + ATP = (R)-pantothenate + AMP + diphosphate + H(+)
- CoaA, Pantothenate kinase (COG1072; EC 2.7.1.33): G163CM_RS16785 (WP_231828391.1, 316 aa)
  (R)-pantothenate + ATP = (R)-4'-phosphopantothenate + ADP + H(+)
- CoaBC, Phosphopantothenoylcysteine synthetase (COG0452; EC 4.1.1.36;EC 6.3.2.5): G163CM_RS18485 (WP_231828396.1, 406 aa)
  N-[(R)-4-phosphopantothenoyl]-L-cysteine + H(+) = (R)-4'-phosphopantetheine + CO2; (R)-4'-phosphopantothenate + L-cysteine + CTP = N-[(R)-4-phosphopantothenoyl]-L-cysteine + CMP + diphosphate + H(+)
- CoaD, Phosphopantetheine adenylyltransferase (COG0669; EC 2.7.7.3): G163CM_RS18510 (WP_108476534.1, 159 aa)
  (R)-4'-phosphopantetheine + ATP + H(+) = 3'-dephospho-CoA + diphosphate
- CoaE, Dephospho-CoA kinase (COG0237; EC 2.7.1.24): G163CM_RS14000 (WP_231825377.1, 206 aa)
  3'-dephospho-CoA + ATP = ADP + CoA + H(+)
Not found in this genome: aPPS (COG1701), PanK (COG5146), PoK (COG1829), CAB4 (COG1019)

Pathway or system: Pantothenate/CoA biosynthesis.
